Putative Transporters in Massilia putida 6NM 7T
Subsystem of EMBL GEMs Massilia putida 6NM 7T, a genome-scale metabolic model of Massilia putida 6NM 7T. It holds 3 reactions and 3 genes.
The model file names no subsystems; reactions are grouped by the subsystem or pathway that their identifiers have in BiGG, VMH, KEGG or MetaCyc, so a group may be only a fragment of its pathway.

1. D-glucarate transport via proton symport, reversible (GLCRt2r)
   D-Glucarate [extracellular space] + H+ [extracellular space] <-> D-Glucarate [cytosol] + H+ [cytosol]
   Genes: WP_083684833.1 or WP_083685669.1

2. 3-hydroxycinnamic acid transport via proton symport, reversible (HCINNMt2r)
   3-hydroxycinnamic acid [extracellular space] + H+ [extracellular space] <-> 3-hydroxycinnamic acid [cytosol] + H+ [cytosol]
   Genes: WP_075791706.1

3. 3-(3-hydroxyphenyl)propionate transport via proton symport, reversible (HPPPNt2r)
   3-(3-hydroxy-phenyl)propionate [extracellular space] + H+ [extracellular space] <-> 3-(3-hydroxy-phenyl)propionate [cytosol] + H+ [cytosol]
   Genes: WP_075791706.1